Organism: Aquilegia oxysepala
Source: MapMan bin assignment (PLAZA 5.0)

Genes assigned to this bin (1):
- Aqoxy3G03618

MapMan bin: RNA biosynthesis > RNA polymerase II-dependent transcription > transcription elongation > PAF1C transcription initiation and elongation complex > component VIP4/LEO1
Identifier: 15.3.5.1.2
Parent bin: RNA biosynthesis > RNA polymerase II-dependent transcription > transcription elongation > PAF1C transcription initiation and elongation complex
